Organism: Silvibacterium bohemicum. Proteins placed by automatic annotation (unreviewed entries).

Sub-pathway: 5-phospho-alpha-D-ribose 1-diphosphate from D-ribose 5-phosphate (route I)
Step 1 of 1: ribose-phosphate diphosphokinase (EC 2.7.6.1). Genes: prs (HNQ77_004895, A0A841K9E9)
  D-ribose 5-phosphate + ATP = 5-phospho-alpha-D-ribose 1-diphosphate + AMP + H(+) [RHEA:15609]

Pathway: 5-phospho-alpha-D-ribose 1-diphosphate biosynthesis (metabolic intermediate biosynthesis) in Silvibacterium bohemicum.
